MapMan bin: Protein biosynthesis > organelle machinery > plastidial ribosome > small ribosomal subunit proteome > component psRPS3
Species: Punica granatum
Database: MapMan bin assignment (PLAZA 5.0)
Identifier: 17.7.2.2.3
Parent bin: Protein biosynthesis > organelle machinery > plastidial ribosome > small ribosomal subunit proteome

Genes assigned to this bin (1):
- PGR111G0034
